Gut microbiome atlas model msp_0937: Biotin metabolism
Organism: unclassified Sutterellaceae (metagenomic species pangenome msp_0937)
4 reactions.
The model file names no subsystems; reactions are grouped by the subsystem or pathway that their identifiers have in BiGG, VMH, KEGG or MetaCyc, so a group may be only a fragment of its pathway.

1. Biotin:CoA ligase (AMP-forming), EC 6.2.1.11, 6.3.4.9, 6.3.4.10, 6.3.4.11, 6.3.4.15
   PPi + Biotinyl-5-AMP -> ATP + H+ + BIOT  (cytosol)

2. 7,8-Diaminononanoate:carbon-dioxide cyclo-ligase, EC 6.3.3.3
   ATP + CO2 + 7-8-Diaminononanoate -> ADP + Phosphate + 3 H+ + Dethiobiotin  (cytosol)

3. S-Adenosyl-L-methionine:8-amino-7-oxononanoate aminotransferase, EC 2.6.1.62
   7-8-Diaminononanoate + S-Adenosyl-4-methylthio-2-oxobutanoate -> S-Adenosyl-L-methionine + 8-Amino-7-oxononanoate  (cytosol)

4. Biotinyl-5'-AMP:apo-[carboxylase] ligase (AMP-forming), EC 6.3.4.9, 6.3.4.10, 6.3.4.11, 6.3.4.15
   Biotinyl-5-AMP + Apo-[carboxylase] -> AMP + Holo-[carboxylase]  (cytosol)